AGORA2 Nesterenkonia massiliensis NP1: Glycine, serine, alanine, and threonine metabolism
Organism: Nesterenkonia massiliensis NP1
20 reactions and 21 genes.
Reactions are grouped by the subsystem they have in other AGORA2 strains.

1. Aminoacetone:Oxygen Oxidoreductase (Deaminating) (Flavin-Containing), EC 1.4.3.21, 1.4.3.4, 1.4.3.6
   ammonioacetone + H2O + O2 -> Hydrogen peroxide + methylglyoxal + Ammonium  (cytoplasm)
   Genes: TX78_RS08765

2. aspartate kinase, irreversible
   L-aspartate + ATP -> 4-Phospho-L-aspartate + ADP  (cytoplasm)
   Genes: TX78_RS02655

3. aspartate-semialdehyde dehydrogenase, EC 1.2.1.11
   L-Aspartate 4-semialdehyde + NADP+ + phosphate <-> 4-Phospho-L-aspartate + H+ + NADPH  (cytoplasm)
   Genes: TX78_RS03625

4. betaine-aldehyde dehydrogenase, EC 1.2.1.8
   betaine aldehyde + H2O + NAD+ -> glycine betaine + 2 H+ + NADH  (cytoplasm)
   Genes: TX78_RS11500

5. Betaine-Homocysteine S-Methyltransferase, EC 2.1.1.5
   glycine betaine + L-homocysteine -> N,N-dimethylglycine + L-methionine  (cytoplasm)
   Genes: TX78_RS08170

6. betaine-aldehyde dehydrogenase, EC 1.2.1.8
   betaine aldehyde + H2O + NADP+ -> glycine betaine + 2 H+ + NADPH  (cytoplasm)
   Genes: TX78_RS11500

7. pro-D[c]:oxygen oxidoreductase (deaminating), EC 1.4.3.3
   O2 + D-proline -> 1-pyrroline-2-carboxylate + Hydrogen peroxide + H+  (cytoplasm)
   Genes: TX78_RS08115

8. homoserine dehydrogenase (NADH), EC 1.1.1.3
   L-homoserine + NAD+ <-> L-Aspartate 4-semialdehyde + H+ + NADH  (cytoplasm)
   Genes: TX78_RS05650

9. homoserine dehydrogenase (NADPH), EC 1.1.1.3
   L-homoserine + NADP+ <-> L-Aspartate 4-semialdehyde + H+ + NADPH  (cytoplasm)
   Genes: TX78_RS05650

10. homoserine kinase, EC 2.7.1.39
   ATP + L-homoserine -> ADP + H+ + O-phosphonato-L-homoserine(2-)  (cytoplasm)
   Genes: TX78_RS05660

11. Threonine Synthase, EC 4.2.3.1
   H2O + O-phosphonato-L-homoserine(2-) -> phosphate + L-threonine  (cytoplasm)
   Genes: TX78_RS05655

12. Threonine Aldolase, EC 4.1.2.5
   L-threonine <-> Acetaldehyde + Glycine  (cytoplasm)
   Genes: TX78_RS06345

13. glycine-cleavage complex, EC 1.4.4.2
   Glycine + H+ + Lipoylprotein -> S-Aminomethyldihydrolipoylprotein + CO2  (cytoplasm)
   Genes: TX78_RS01660

14. glycine cleavage complex, EC 2.1.2.10
   S-Aminomethyldihydrolipoylprotein + 5,6,7,8-Tetrahydrofolate -> Dihydrolipolprotein + 5,10-Methylenetetrahydrofolate + Ammonium  (cytoplasm)
   Genes: TX78_RS00960 and unknown gene

15. glycine-cleavage complex, EC 1.8.1.4
   Dihydrolipolprotein + NAD+ -> H+ + Lipoylprotein + NADH  (cytoplasm)
   Genes: TX78_RS10965 or (TX78_RS01660 and TX78_RS00960) or (TX78_RS00960 and unknown genes

16. Glycine Hydroxymethyltransferase, Reversible, EC 2.1.2.1
   L-serine + 5,6,7,8-Tetrahydrofolate <-> Glycine + H2O + 5,10-Methylenetetrahydrofolate  (cytoplasm)
   Genes: TX78_RS09760

17. L-Threonine Deaminase, EC 4.3.1.19
   L-threonine -> 2-Oxobutanoate + Ammonium  (cytoplasm)
   Genes: TX78_RS09990

18. 3-Phospho-D-glycerateNAD+ 2-oxidoreductase, EC 1.1.1.95
   3-Phospho-D-glycerate + NAD+ <-> 3-phosphonatooxypyruvate(3-) + H+ + NADH  (cytoplasm)
   Genes: TX78_RS10805 or TX78_RS02800 or TX78_RS00075 or TX78_RS01225

19. Phosphoserine Transaminase, EC 2.6.1.52
   3-phosphonatooxypyruvate(3-) + L-glutamate -> 2-Oxoglutarate + O-Phospho-L-serine  (cytoplasm)
   Genes: TX78_RS07250

20. Phosphoserine Phosphatase (L-Serine), EC 3.1.3.3
   H2O + O-Phospho-L-serine -> phosphate + L-serine  (cytoplasm)
   Genes: TX78_RS06055